Organism: Vibrio gigantis. Proteins placed by automatic annotation (unreviewed entries).

Sub-pathway: isocitrate from oxaloacetate
Step 1 of 2: citrate synthase (unknown stereospecificity) (EC 2.3.3.16); citrate (Si)-synthase (EC 2.3.3.1). Genes: F4W18_11530 (A0A5M9NY25)
  oxaloacetate + acetyl-CoA + H2O = citrate + CoA + H(+) [RHEA:16845]
Step 1 of 2: citrate synthase (unknown stereospecificity) (EC 2.3.3.16); citrate (Si)-synthase (EC 2.3.3.1); 2-methylcitrate synthase (EC 2.3.3.5). Genes: prpC (F4W18_15715, A0A5M9NNZ2)
  oxaloacetate + acetyl-CoA + H2O = citrate + CoA + H(+) [RHEA:16845]
  propanoyl-CoA + oxaloacetate + H2O = (2S,3S)-2-methylcitrate + CoA + H(+) [RHEA:23780]
Step 2 of 2: aconitate hydratase (EC 4.2.1.3); 2-methylisocitrate dehydratase (EC 4.2.1.99). Genes: acnB (F4W18_19760, A0A5M9N6E7)
  citrate = D-threo-isocitrate [RHEA:10336]
  (2S,3R)-3-hydroxybutane-1,2,3-tricarboxylate = 2-methyl-cis-aconitate + H2O [RHEA:17941]

Sub-pathway: succinate from succinyl-CoA (ligase route)
Step 1 of 1: succinate--CoA ligase (ADP-forming) (EC 6.2.1.5); succinate--CoA ligase (GDP-forming) (EC 6.2.1.4). Genes: sucC (F4W18_11495, A0A5M9NXW1), sucD (F4W18_11490, A0A5M9NYU5)
  succinate + ATP + CoA = succinyl-CoA + ADP + phosphate [RHEA:17661]
  GTP + succinate + CoA = succinyl-CoA + GDP + phosphate [RHEA:22120]

Sub-pathway: fumarate from succinate (eukaryal route)
Step 1 of 1: succinate dehydrogenase (EC 1.3.5.1). Genes: sdhA (F4W18_11515, A0A5M9P022)
  a quinone + succinate = fumarate + a quinol [RHEA:40523]

Sub-pathway: (S)-malate from fumarate
Step 1 of 1: fumarate hydratase (EC 4.2.1.2). Genes: fumC (F4W18_17945, A0A5M9NBB9)
  (S)-malate = fumarate + H2O [RHEA:12460]

Not placed at a step:
Other members. Genes: sdhD (F4W18_11520, A0A5M9NXW8)

Pathway: tricarboxylic acid cycle (carbohydrate metabolism) in Vibrio gigantis.
